Folate biosynthesis in Elizabethkingia meningoseptica
Subsystem of 238.47 (emmamglass/ProbioticsAndWomensHealth), a genome-scale metabolic model of Elizabethkingia meningoseptica. It holds 15 reactions and 12 genes.
The model file names no subsystems; reactions are grouped by the subsystem or pathway that their identifiers have in BiGG, VMH, KEGG or MetaCyc, so a group may be only a fragment of its pathway.
Identifiers like emg:BBD33_03220 are KEGG genes, often of other species, which seem to stand in for this genome's matching genes.

1. Aminodeoxychorismate Synthase, EC 2.6.1.85
   L-Glutamine + Chorismate <-> L-Glutamate + ADC  (cytosol)
   Genes: emg:BBD33_03220

2. 7,8-dihydrofolate synthetase, EC 6.3.2.12, 6.3.2.17
   ATP + L-Glutamate + Dihydropteroate -> ADP + Phosphate + H+ + Dihydrofolate  (cytosol)
   Genes: emg:BBD33_02875

3. Aminodeoxychorismate Lyase, EC 4.1.3.38
   ADC -> Pyruvate + H+ + ABEE  (cytosol)
   Genes: emg:BBD33_03225

4. (2-amino-4-hydroxy-7,8-dihydropteridin-6-yl)methyl-diphosphate:4-aminobenzoate 2-amino-4-hydroxydihydropteridine-6-methenyltransferase, EC 2.5.1.15
   ABEE + 2-Amino-4-hydroxy-6-hydroxymethyl-7-8-dihydropteridinediphosphate -> Dihydropteroate + PPi  (cytosol)
   Genes: emg:BBD33_15275

5. 2-Amino-4-hydroxy-6-hydroxymethyl-7,8-dihydropteridine:4-, EC 2.5.1.15
   6-hydroxymethyl dihydropterin + ABEE <-> H2O + Dihydropteroate  (cytosol)
   Genes: emg:BBD33_15275

6. Molybdenum Cofactor Biosynthesis Protein 1, EC 4.1.99.18
   H2O + GTP -> 8-amino-2,12,12-trihydroxy-4,4a,5a,6,9,10,11,11a,12,12a-decahydro-[1,3,2]dioxaphosphinino[4',5':5,6]pyrano[3,2-g]pteridine 2-oxide + PPi + H+  (cytosol)
   Genes: cha:CHAB381_0326

7. Gtp 8,9-Hydrolase, EC 3.5.4.16
   H2O + GTP -> Formamidopyrimidine nucleoside triphosphate + H+  (cytosol)
   Genes: lhg:JMUB5056_0323 or emg:BBD33_01655

8. Formamidopyrimidine Nucleoside Triphosphate Amidohydrolase, EC 3.5.4.16
   H2O + Formamidopyrimidine nucleoside triphosphate <-> 2,5-Diaminopyrimidine nucleoside triphosphate + Formate + H+  (cytosol)
   Genes: lhg:JMUB5056_0323 or emg:BBD33_01655

9. 2,5-Diaminopyrimidine Nucleoside Triphosphate Mutase, EC 3.5.4.16
   2,5-Diaminopyrimidine nucleoside triphosphate <-> 2,5-Diamino-6-(5'-triphosphoryl-3',4'-trihydroxy-2'-oxopentyl)- amino-4-oxopyrimidine  (cytosol)
   Genes: lhg:JMUB5056_0323 or emg:BBD33_01655

10. 2-Amino-4-Hydroxy-6-(Erythro-1,2,3-Trihydroxypropyl) Dihydropteridine Triphosphate Hydrolase, EC 3.5.4.16
   2,5-Diamino-6-(5'-triphosphoryl-3',4'-trihydroxy-2'-oxopentyl)- amino-4-oxopyrimidine -> H2O + 7,8-Dihydroneopterin 3'-triphosphate  (cytosol)
   Genes: lhg:JMUB5056_0323 or emg:BBD33_01655

11. 2-Amino-4-Hydroxy-6-(Erythro-1,2,3-Trihydroxypropyl) Dihydropteridine Triphosphate Phosphohydrolase (Alkaline Optimum), EC 3.1.3.1
   7,8-Dihydroneopterin 3'-triphosphate + 3 H2O -> Dihydroneopterin + 3 Phosphate + 2 H+  (cytosol)
   Genes: emg:BBD33_09090 or emg:BBD33_10500

12. Dihydroneopterin Aldolase, EC 4.1.2.25
   Dihydroneopterin <-> Glycolaldehyde + 6-hydroxymethyl dihydropterin  (cytosol)
   Genes: emg:BBD33_01420

13. 2-amino-4-hydroxy-6-hydroxymethyldihydropteridine diphosphokinase, EC 2.7.6.3
   ATP + 6-hydroxymethyl dihydropterin <-> AMP + 2 H+ + 2-Amino-4-hydroxy-6-hydroxymethyl-7-8-dihydropteridinediphosphate  (cytosol)
   Genes: emg:BBD33_01220

14. 2-Amino-4-Hydroxy-6-(Erythro-1,2,3-Trihydroxypropyl) Dihydropteridine Triphosphate Lyase, EC 4.2.3.12
   7,8-Dihydroneopterin 3'-triphosphate <-> 6-Pyruvoyltetrahydropterin + Triphosphate  (cytosol)
   Genes: emg:BBD33_00365

15. 7,8-Dihydroneopterin 3'-Triphosphate Acetaldehyde-Lyase (6-Carboxy-5,6,7,8-Tetrahydropterin And Triphosphate-Forming), EC 4.1.2.50
   H2O + 7,8-Dihydroneopterin 3'-triphosphate <-> 2-amino-4-oxo-3,4,5,6,7,8-hexahydropteridine-6-carboxylate + H+ + Acetaldehyde + Triphosphate  (cytosol)
   Genes: emg:BBD33_00365

Genes: emg:BBD33_15275, emg:BBD33_03225, emg:BBD33_09090, emg:BBD33_10500, emg:BBD33_01420, emg:BBD33_03220, emg:BBD33_00365, emg:BBD33_01220, cha:CHAB381_0326, emg:BBD33_02875, lhg:JMUB5056_0323, emg:BBD33_01655